L-phenylalanine degradation in Vibrio furnissii

Class: Amino-acid degradation. Proteins placed by automatic annotation (unreviewed entries).

Sub-pathway: acetoacetate and fumarate from L-phenylalanine
Step 1 of 6: phenylalanine 4-monooxygenase (EC 1.14.16.1). Genes: phhA (AMR76_07495, A0A0Q2SGW3)
  (6R)-L-erythro-5,6,7,8-tetrahydrobiopterin + L-phenylalanine + O2 = (4aS,6R)-4a-hydroxy-L-erythro-5,6,7,8-tetrahydrobiopterin + L-tyrosine [RHEA:20273]
